# Solute transport > carrier-mediated transport > APC superfamily > potassium cation transporter (HAK/KUP/KT)

Organism: Dioscorea dumetorum
Source: MapMan bin assignment (PLAZA 5.0)

Genes assigned to this bin (28):
- DDU460G0005
- DDU565G0236
- DDU235G0013
- DDU473G0151
- DDU743G0032
- DDU182G0015
- DDU256G0643
- DDU059G0306
- DDU108G0014
- DDU509G0144
- DDU550G0602
- DDU550G0265
- DDU550G0464
- DDU272G0164
- DDU888G0032
- DDU479G0300
- DDU139G0027
- DDU272G0495
- DDU305G0030
- DDU049G0149
- DDU324G0055
- DDU300G0001
- DDU256G0599
- DDU139G0015
- DDU059G0390
- DDU828G0012
- DDU775G0345
- DDU739G0302

Identifier: 24.2.3.11
Parent bin: Solute transport > carrier-mediated transport > APC superfamily
